Prolactin signaling pathway - Galeopterus variegatus (Sunda flying lemur)
KEGG pathway gvr04917
Organism: Galeopterus variegatus (Sunda flying lemur) (Eukaryotes > Animals > Mammals > Dermoptera)
Genes are placed on KEGG's reference pathway by orthology. The organism may not use every step.
Class: Organismal Systems > Endocrine system

Interactions and regulation (reference wiring, genes placed by orthology)
* PRL activates PRLR.
* PRLR activates JAK2.
* JAK2 activates SHC1 group (SHC1, SHC2, SHC3, SHC4).
* SHC1 group activates SRC and GRB2.
* SRC activates PIK3CD group (PIK3CD, PIK3CA, PIK3CB, PIK3R3, PIK3R2, PIK3R1).
* PIK3CD group activates Phosphatidylinositol-3,4,5-trisphosphate.
* Phosphatidylinositol-3,4,5-trisphosphate activates AKT3 group (AKT3, AKT1, AKT2, 103605698 [AKT]).
* AKT3 group inhibits FOXO3 by phosphorylation.
* FOXO3 induces expression of GALT.
* GRB2 activates SOS2.
* SOS2 activates HRAS/KRAS/NRAS.
* HRAS/KRAS/NRAS activates RAF1 and MAPK8 group (MAPK8, MAPK9, 103582610 [JNK], 103603521 [JNK]).
* MAPK8 group activates MAPK12 group (MAPK12, MAPK11, MAPK13, MAPK14).
* MAPK12 group activates MAPK1/MAPK3.
* MAPK1/MAPK3 indirectly activates FOS.
* FOS induces expression of CCND1.
* RAF1 activates MAP2K1/MAP2K2 by phosphorylation.
* RAF1 activates PIK3CD group.
* RAF1 activates Phosphatidylinositol-3,4,5-trisphosphate.
* AKT3 group inhibits GSK3B by phosphorylation.
* GSK3B inhibits CCND1 by phosphorylation.
* MAP2K1/MAP2K2 activates MAPK1/MAPK3 by phosphorylation.
* JAK2 activates STAT1 group (STAT1, STAT5A, 103595356 [STAT3], 103595352 [STAT5B]).
* STAT1 group induces expression of CCND1, CISH, TNFSF11, 103589745 [WAP], ELF5, CSN2, LHCGR, ESR2, IRF1, TH, PRLR, SLC2A2, GCK and CCND2.
* CISH inhibits PRLR.
* SOCS1 group (SOCS1, SOCS2, SOCS3, SOCS5, SOCS6, SOCS7, 103583494 [SOCS6_7]) inhibits JAK2 and STAT1 group.
* TNFSF11 activates TNFRSF11A.
* TNFRSF11A indirectly activates NFKB1/RELA.
* NFKB1/RELA induces expression of CCND1.
* CGA activates LHCGR.
* LHCGR indirectly activates 103596172 [CYP17A].

Genes
* TH (103595280): tyrosine 3-monooxygenase isoform X1 [K00501; EC 1.14.16.2]
* 103596172: steroid 17-alpha-hydroxylase/17,20 lyase [K00512; EC 1.14.14.19, 1.14.14.32]
* PIK3CD (103586572): phosphatidylinositol 4,5-bisphosphate 3-kinase catalytic subunit delta isoform isoform X1 [K00922; EC 2.7.1.153]
* PIK3CA (103586784): phosphatidylinositol 4,5-bisphosphate 3-kinase catalytic subunit alpha isoform [K00922; EC 2.7.1.153]
* PIK3CB (103587883): phosphatidylinositol 4,5-bisphosphate 3-kinase catalytic subunit beta isoform [K00922; EC 2.7.1.153]
* GALT (103605690): galactose-1-phosphate uridylyltransferase [K00965; EC 2.7.7.12]
* NFKB1 (103597025): nuclear factor NF-kappa-B p105 subunit [K02580]
* PIK3R3 (103585463): LOW QUALITY PROTEIN: phosphatidylinositol 3-kinase regulatory subunit gamma [K02649]
* PIK3R2 (103593683): phosphatidylinositol 3-kinase regulatory subunit beta [K02649]
* PIK3R1 (103608454): phosphatidylinositol 3-kinase regulatory subunit alpha isoform X1 [K02649]
* HRAS (103610513): GTPase HRas isoform X1 [K02833]
* GSK3B (103595392): glycogen synthase kinase-3 beta isoform X1 [K03083; EC 2.7.11.26]
* SOS2 (103589434): son of sevenless homolog 2 isoform X1 [K03099]
* LHCGR (103598691): lutropin-choriogonadotropic hormone receptor [K04248]
* GRB2 (103585172): growth factor receptor-bound protein 2 [K04364]
* RAF1 (103590618): RAF proto-oncogene serine/threonine-protein kinase [K04366; EC 2.7.11.1]
* MAP2K1 (103596129): dual specificity mitogen-activated protein kinase kinase 1 [K04368; EC 2.7.12.2]
* MAP2K2 (103600170): dual specificity mitogen-activated protein kinase kinase 2 isoform X1 [K04369; EC 2.7.12.2]
* MAPK1 (103592192): mitogen-activated protein kinase 1 [K04371; EC 2.7.11.24]
* MAPK3 (103600324): mitogen-activated protein kinase 3 [K04371; EC 2.7.11.24]
* FOS (103605891): proto-oncogene c-Fos [K04379]
* 103582610: mitogen-activated protein kinase 9-like isoform X1 [K04440; EC 2.7.11.24]
* MAPK8 (103585627): mitogen-activated protein kinase 8 [K04440; EC 2.7.11.24]
* 103603521: mitogen-activated protein kinase 10 [K04440; EC 2.7.11.24]
* MAPK9 (103606635): mitogen-activated protein kinase 9 isoform X1 [K04440; EC 2.7.11.24]
* MAPK12 (103587477): mitogen-activated protein kinase 12 isoform X1 [K04441; EC 2.7.11.24]
* MAPK11 (103587478): mitogen-activated protein kinase 11 isoform X1 [K04441; EC 2.7.11.24]
* MAPK13 (103607428): mitogen-activated protein kinase 13 isoform X1 [K04441; EC 2.7.11.24]
* MAPK14 (103607442): mitogen-activated protein kinase 14 isoform X1 [K04441; EC 2.7.11.24]
* JAK2 (103594579): tyrosine-protein kinase JAK2 [K04447; EC 2.7.10.2]
* AKT3 (103590279): RAC-gamma serine/threonine-protein kinase [K04456; EC 2.7.11.1]
* AKT1 (103596384): RAC-alpha serine/threonine-protein kinase [K04456; EC 2.7.11.1]
* AKT2 (103598325): RAC-beta serine/threonine-protein kinase isoform X1 [K04456; EC 2.7.11.1]
* 103605698: RAC-gamma serine/threonine-protein kinase-like [K04456; EC 2.7.11.1]
* CCND1 (103607082): G1/S-specific cyclin-D1 [K04503]
* 103595356: signal transducer and activator of transcription 3 [K04692]
* SOCS1 (103609392): LOW QUALITY PROTEIN: suppressor of cytokine signaling 1 [K04694]
* SOCS2 (103592159): suppressor of cytokine signaling 2 [K04695]
* SOCS3 (103595966): suppressor of cytokine signaling 3 [K04696]
* SOCS5 (103592571): suppressor of cytokine signaling 5 [K04698]
* SOCS6 (103582965): suppressor of cytokine signaling 6/7 [K04699]
* 103583494: suppressor of cytokine signaling 6/7 [K04699]
* SOCS7 (103589108): suppressor of cytokine signaling 6/7 [K04699]
* CISH (103593695): cytokine inducible SH2-containing protein [K04701]
* RELA (103595334): transcription factor p65 [K04735]
* PRLR (103601688): prolactin receptor isoform X1 [K05081]
* TNFRSF11A (103597810): tumor necrosis factor receptor superfamily member 11A [K05147]
* PRL (103609539): prolactin [K05439]
* TNFSF11 (103608964): tumor necrosis factor ligand superfamily member 11 [K05473]
* SRC (103592660): proto-oncogene tyrosine-protein kinase Src isoform X1 [K05704; EC 2.7.10.2]
* SHC1 (103608197): SHC-transforming protein 1 isoform X1 [K06279]
* SLC2A2 (103603569): MFS transporter, SP family, solute carrier family 2 (facilitated glucose transporter), member 2 [K07593]
* KRAS (103599501): GTPase KRas [K07827]
* NRAS (103589329): GTPase NRas [K07828]
* CGA (103593408): glycoprotein hormones alpha chain [K08522]
* ESR2 (103585324): estrogen receptor beta [K08551]
* FOXO3 (103597242): forkhead box protein O3 [K09408]
* IRF1 (103589617): interferon regulatory factor 1 [K09444]
* CCND2 (103603964): G1/S-specific cyclin-D2 [K10151]
* STAT1 (103588074): signal transducer and activator of transcription 1-alpha/beta [K11220]
* STAT5A (103595355): signal transducer and activator of transcription 5A [K11223]
* 103595352: LOW QUALITY PROTEIN: signal transducer and activator of transcription 5B-like [K11224]
* GCK (103592964): glucokinase [K12407; EC 2.7.1.2]
* ELF5 (103582621): E74-like factor 5 [K17101]
* 103589745: whey acidic protein [K17106]
* CSN2 (103604939): beta-casein [K17107]
* SHC2 (103600233): SHC-transforming protein 2 [K17447]
* SHC3 (103608083): SHC-transforming protein 3 [K17448]
* SHC4 (103587215): SHC-transforming protein 4 [K17449]
